A KEGG organism pathway
Organism: Streptomyces fradiae (Prokaryotes > Bacteria > Actinomycetota > Streptomyces)
The steps and any description are KEGG's general ones. This genome's genes are matched to them by orthology.
Only part of this genome's gene assignments is listed here.

[Genes]
  CP974_01775: glycoside hydrolase family 2 protein [K01192; EC 3.2.1.25]
  CP974_09690: hyaluronidase [K01197; EC 3.2.1.35]
  CP974_10925: beta-N-acetylhexosaminidase [K12373; EC 3.2.1.52]
  CP974_19120: beta-N-acetylglucosaminidase [K12373; EC 3.2.1.52]

The pathway described above: Lysosome - Streptomyces fradiae
KEGG pathway sfb04142
Class: Cellular Processes > Transport and catabolism
